Organism: Salinisphaera shabanensis E1L3A. Proteins placed by automatic annotation (unreviewed entries).

Sub-pathway: glutaryl-CoA from L-lysine
Step 6 of 6: dihydrolipoyllysine-residue succinyltransferase (EC 2.3.1.61). Genes: odhB (SSPSH_002595, F7QCI8)
  N(6)-[(R)-dihydrolipoyl]-L-lysyl-[protein] + succinyl-CoA = N(6)-[(R)-S(8)-succinyldihydrolipoyl]-L-lysyl-[protein] + CoA [RHEA:15213]

Pathway: L-lysine degradation via saccharopine pathway (amino-acid degradation) in Salinisphaera shabanensis E1L3A.
